# Multi-process regulation > Programmed Cell Death (PCD) system > vacuole-mediated cell death

Organism: Panicum hallii
Source: MapMan bin assignment (PLAZA 5.0)

Multi-process regulation > Programmed Cell Death (PCD) system > vacuole-mediated cell death > cysteine proteinase (VPE) (4):
Pahal.1G326800, Pahal.3G153500, Pahal.5G279600, Pahal.7G235100

Multi-process regulation > Programmed Cell Death (PCD) system > vacuole-mediated cell death > metacaspase-like regulator (MCP1) (6):
- Pahal.9G443600
- Pahal.9G380500
- Pahal.9G443500
- Pahal.9G443700
- Pahal.9G443800
- Pahal.9G443900

Multi-process regulation > Programmed Cell Death (PCD) system > vacuole-mediated cell death > metacaspase-like regulator (MCP2) (5):
Pahal.5G124500, Pahal.3G228700, Pahal.3G228800, Pahal.8G020401, Pahal.3G228900

Multi-process regulation > Programmed Cell Death (PCD) system > vacuole-mediated cell death > cysteine protease (XCP) (2):
Pahal.3G089000, Pahal.1G371000

Identifier: 27.2.4
Parent bin: Multi-process regulation > Programmed Cell Death (PCD) system
Child terms with annotated genes: Multi-process regulation > Programmed Cell Death (PCD) system > vacuole-mediated cell death > cysteine proteinase (VPE) (4); Multi-process regulation > Programmed Cell Death (PCD) system > vacuole-mediated cell death > metacaspase-like regulator (MCP1) (6); Multi-process regulation > Programmed Cell Death (PCD) system > vacuole-mediated cell death > metacaspase-like regulator (MCP2) (5); Multi-process regulation > Programmed Cell Death (PCD) system > vacuole-mediated cell death > cysteine protease (XCP) (2)
